Isopentenyl diphosphate biosynthesis via DXP pathway in Salimicrobium jeotgali

Class: Isoprenoid biosynthesis. Proteins placed by automatic annotation (unreviewed entries).

Sub-pathway: isopentenyl diphosphate from 1-deoxy-D-xylulose 5-phosphate
Step 1 of 6: 1-deoxy-D-xylulose-5-phosphate reductoisomerase (EC 1.1.1.267). Genes: dxr (MJ3_02357, K2GCN6)
  2-C-methyl-D-erythritol 4-phosphate + NADP(+) = 1-deoxy-D-xylulose 5-phosphate + NADPH + H(+) [RHEA:13717]
Step 2 of 6: 2-C-methyl-D-erythritol 4-phosphate cytidylyltransferase (EC 2.7.7.60). Genes: ispD (MJ3_13129, K2H3C8)
  2-C-methyl-D-erythritol 4-phosphate + CTP + H(+) = 4-CDP-2-C-methyl-D-erythritol + diphosphate [RHEA:13429]
Step 3 of 6: 4-(cytidine 5'-diphospho)-2-C-methyl-D-erythritol kinase (EC 2.7.1.148). Genes: ipk (MJ3_10721, K2GKP8)
  4-CDP-2-C-methyl-D-erythritol + ATP = 4-CDP-2-C-methyl-D-erythritol 2-phosphate + ADP + H(+) [RHEA:18437]
Step 4 of 6: 2-C-methyl-D-erythritol 2,4-cyclodiphosphate synthase (EC 4.6.1.12). Genes: ispF (MJ3_13134, K2FGW0)
  4-CDP-2-C-methyl-D-erythritol 2-phosphate = 2-C-methyl-D-erythritol 2,4-cyclic diphosphate + CMP [RHEA:23864]
Step 5 of 6: (E)-4-hydroxy-3-methylbut-2-enyl-diphosphate synthase (flavodoxin) (EC 1.17.7.3). Genes: ispG (MJ3_04844, K2FMY0)
  (2E)-4-hydroxy-3-methylbut-2-enyl diphosphate + oxidized [flavodoxin] + H2O + 2 H(+) = 2-C-methyl-D-erythritol 2,4-cyclic diphosphate + reduced [flavodoxin] [RHEA:43604]
Step 6 of 6: 4-hydroxy-3-methylbut-2-enyl diphosphate reductase (EC 1.17.7.4). Genes: ispH (MJ3_04829, K2GB23)
  dimethylallyl diphosphate + 2 oxidized [2Fe-2S]-[ferredoxin] + H2O = (2E)-4-hydroxy-3-methylbut-2-enyl diphosphate + 2 reduced [2Fe-2S]-[ferredoxin] + 2 H(+) [RHEA:24825]
  isopentenyl diphosphate + 2 oxidized [2Fe-2S]-[ferredoxin] + H2O = (2E)-4-hydroxy-3-methylbut-2-enyl diphosphate + 2 reduced [2Fe-2S]-[ferredoxin] + 2 H(+) [RHEA:24488]
